# Cytoskeleton organisation > plastid movement > actin stability factor (PMI1)

Organism: Hordeum vulgare
Source: MapMan bin assignment (PLAZA 5.0)

Genes assigned to this bin (2):
- Horvu_MOREX_1H01G329900
- Horvu_MOREX_5H01G522300

Identifier: 20.5.4
Parent bin: Cytoskeleton organisation > plastid movement
